A KEGG organism pathway
Organism: Virgibacillus sp. 6R (Prokaryotes > Bacteria > Bacilli > Virgibacillus)
Genes are placed on KEGG's reference pathway by orthology. The organism may not use every step.

[Reactions]
D-Ribose 5-phosphate + D-Glyceraldehyde 3-phosphate + L-Glutamine => Pyridoxal phosphate. D-Ribose 5-phosphate + D-Glyceraldehyde 3-phosphate + L-Glutamine <=> Pyridoxal phosphate + L-Glutamate + 3 H2O + Orthophosphate (R10089, EC 4.3.3.6). Catalysed by pyridoxal 5'-phosphate synthase pdxS subunit: BKP57_10550; pyridoxal 5'-phosphate synthase pdxT subunit: BKP57_10555.
O-Phospho-4-hydroxy-L-threonine => 4-Hydroxy-L-threonine. O-Phospho-4-hydroxy-L-threonine + H2O <=> 4-Hydroxy-L-threonine + Orthophosphate (R05086, EC 4.2.3.1). Catalysed by threonine synthase: BKP57_13835.
Pyridoxal => Pyridoxal phosphate. ATP + Pyridoxal <=> ADP + Pyridoxal phosphate (R00174, EC 2.7.1.35). Catalysed by pyridoxine kinase: BKP57_05780, BKP57_13585.
Pyridoxine => Pyridoxine phosphate. ATP + Pyridoxine <=> ADP + Pyridoxine phosphate (R01909, EC 2.7.1.35). Catalysed by pyridoxine kinase: BKP57_05780, BKP57_13585.
Pyridoxamine => Pyridoxamine phosphate. ATP + Pyridoxamine <=> ADP + Pyridoxamine phosphate (R02493, EC 2.7.1.35). Catalysed by pyridoxine kinase: BKP57_05780, BKP57_13585.

This pathway is Vitamin B6 metabolism - Virgibacillus sp. 6R.
KEGG pathway vig00750
Class: Metabolism > Metabolism of cofactors and vitamins

[Modules complete in this genome]
Pyridoxal phosphate biosynthesis, R5P + glyceraldehyde-3P + glutamine => pyridoxal-P (M00916)
